RNA processing > RNA chaperone activities
Setaria viridis, MapMan bin assignment (PLAZA 5.0)

Identifier: 16.7
Parent bin: RNA processing
Child terms with annotated genes: RNA processing > RNA chaperone activities > RNA chaperone (CSP) (2); RNA processing > RNA chaperone activities > RNA chaperone (RZ1) (1); RNA processing > RNA chaperone activities > RNA chaperone (LA/IRP2) (2)

RNA processing > RNA chaperone activities > RNA chaperone (CSP) (2):
LOC117862568, LOC117866286

RNA processing > RNA chaperone activities > RNA chaperone (RZ1) (1):
LOC117837859

RNA processing > RNA chaperone activities > RNA chaperone (LA/IRP2) (2):
LOC117861237, LOC117865094
